1,4-dihydroxy-2-naphthoate biosynthesis in Shigella flexneri

Class: Quinol/quinone metabolism. Proteins placed by automatic annotation (unreviewed entries).

Sub-pathway: 1,4-dihydroxy-2-naphthoate from chorismate
Step 5 of 7: o-succinylbenzoate--CoA ligase (EC 6.2.1.26). Genes: menE (SF2339, A0A2S4MYE9)
  2-succinylbenzoate + ATP + CoA = 2-succinylbenzoyl-CoA + AMP + diphosphate [RHEA:17009]
Step 6 of 7: 1,4-dihydroxy-2-naphthoyl-CoA synthase (EC 4.1.3.36). Genes: menB (SF2341, A0A2S4MYE3)
  2-succinylbenzoyl-CoA + H(+) = 1,4-dihydroxy-2-naphthoyl-CoA + H2O [RHEA:26562]
Step 7 of 7: 1,4-dihydroxy-2-naphthoyl-CoA hydrolase (EC 3.1.2.28). Genes: menI (SF1716, A0A384KTI9)
  1,4-dihydroxy-2-naphthoyl-CoA + H2O = 1,4-dihydroxy-2-naphthoate + CoA + H(+) [RHEA:26309]
